One subsystem of Gut microbiome atlas model msp_0480, a genome-scale metabolic model of unclassified Lachnospiraceae (metagenomic species pangenome msp_0480): 3 reactions.
The model file names no subsystems; reactions are grouped by the subsystem or pathway that their identifiers have in BiGG, VMH, KEGG or MetaCyc, so a group may be only a fragment of its pathway.

reaction | equation | compartment | EC | gene rule | PMID
D-Ornithine:oxygen oxidoreductase (deaminating) | H2O + O2 + D-Ornithine → NH3 + H2O2 + 2-Oxo-5-aminovalerate | cytosol | 1.4.3.3 | - | -
D-Arginine:oxygen oxidoreductase (deaminating) | H2O + O2 + D-Arginine → NH3 + H2O2 + 2-Oxo-5-guanidinopentanoate | cytosol | 1.4.3.3 | - | -
D-threo-2,4-diaminopentanoate:NADP+ oxidoreductase(phosphorylating) | H2O + NADP + 2,4-Diaminopentanoate ⇌ NADPH + NH3 + H+ + 2-Amino-4-oxopentanoate | cytosol | 1.2.1.12, 1.4.1.12 | - | -

Subsystem: D-Arginine and D-ornithine metabolism